Organism: Chromobacterium violaceum ATCC 12472, genome GCF_000007705.1 (Betaproteobacteria); 2 of 2 orthologous groups of one pathway present.

- AceA, Isocitrate lyase (COG2224; EC 4.1.3.1): CV_RS08050 (WP_011135193.1, 432 aa)
  D-threo-isocitrate = glyoxylate + succinate
- AceB, Malate synthase (COG2225; EC 2.3.3.9): CV_RS16290 (WP_011136851.1, 531 aa)
  glyoxylate + acetyl-CoA + H2O = (S)-malate + CoA + H(+)

Pathway or system: TCA cycle, glyoxylate bypass.
